EMBL GEMs Vibrio scophthalmi VS 12: Alternate Carbon Metabolism
Organism: Vibrio scophthalmi VS 12
93 reactions and 84 genes.
The model file names no subsystems; reactions are grouped by the subsystem or pathway that their identifiers have in BiGG, VMH, KEGG or MetaCyc, so a group may be only a fragment of its pathway.

reaction | equation | compartment | EC | gene rule | PMID
2HH24DDH1: 2hh24dd hydratase | H2O + 2-Hydroxyhepta-2-4-dienedioate -> 2,4-Dihydroxyhept-2-enedioate | cytosol | - | WP_065430632.1 | -
DHEDAA: 2,4-dihydroxyhept-2-ene-1,7-dioic acid aldolase | 2,4-Dihydroxyhept-2-enedioate -> Pyruvate + Succinic semialdehyde | cytosol | 4.1.2.52 | - | -
MCITL2: Methylisocitrate lyase | Methylisocitrate <-> Pyruvate + Succinate | cytosol | 4.1.3.30 | WP_065431211.1 | -
A5PISO: Arabinose-5-phosphate isomerase | D-Ribulose 5-phosphate <-> D-Arabinose 5-phosphate | cytosol | 5.3.1.13 | kdsD [WP_005593708_1] | -
AAMYL: Alpha-amylase | 1,4-alpha-D-glucan -> Maltohexaose | cytosol | - | - | -
AMALT4: Amylomaltase (maltohexaose) | Maltose + Maltohexaose -> D-Glucose + Maltoheptaose | cytosol | 2.4.1.25 | WP_065431174.1 or WP_065431626.1 | -
MLTG5: Maltodextrin glucosidase (maltoheptaose) | H2O + Maltoheptaose -> D-Glucose + Maltohexaose | cytosol | 3.2.1.20 | WP_065431422.1 | -
MLTG4: Maltodextrin glucosidase (maltohexaose) | H2O + Maltohexaose -> D-Glucose + Maltopentaose | cytosol | 3.2.1.20 | WP_065431422.1 | -
AMALT3: Amylomaltase (maltopentaose) | Maltose + Maltopentaose -> D-Glucose + Maltohexaose | cytosol | 2.4.1.25 | WP_065431174.1 or WP_065431626.1 | -
MLTP2: Maltodextrin phosphorylase (maltohexaose) | Maltohexaose + Phosphate <-> D-Glucose 1-phosphate + Maltopentaose | cytosol | 2.4.1.1 | WP_065431175.1 | -
MLTP1: Maltodextrin phosphorylase (maltopentaose) | Maltopentaose + Phosphate <-> D-Glucose 1-phosphate + Maltotetraose | cytosol | 2.4.1.1 | WP_065431175.1 | -
MLTP3: Maltodextrin phosphorylase (maltoheptaose) | Maltoheptaose + Phosphate <-> D-Glucose 1-phosphate + Maltohexaose | cytosol | 2.4.1.1 | WP_065431175.1 | -
PGMT: Phosphoglucomutase | D-Glucose 1-phosphate <-> D-Glucose 6-phosphate | cytosol | 5.4.2.5 | RJD38_RS09145 [WP_005593226_1] or pgm [WP_005599358_1] or WP_065431649.1 | -
UGLT: UDPglucose--hexose-1-phosphate uridylyltransferase | Alpha-D-Galactose 1-phosphate + UDPglucose <-> D-Glucose 1-phosphate + UDPgalactose | cytosol | 2.7.7.12 | RJD38_RS21790 [WP_065432111_1] | -
UDPG4E: UDPglucose 4-epimerase | UDPglucose <-> UDPgalactose | cytosol | 5.1.3.2 | WP_065429662.1 or WP_065429708.1 or galE [WP_065432110_1] | -
AMALT2: Amylomaltase (maltotetraose) | Maltose + Maltotetraose -> D-Glucose + Maltopentaose | cytosol | 2.4.1.25 | WP_065431174.1 or WP_065431626.1 | -
MLTG3: Maltodextrin glucosidase (maltopentaose) | H2O + Maltopentaose -> D-Glucose + Maltotetraose | cytosol | 3.2.1.74 | WP_065431422.1 | -
MLTG2: Maltodextrin glucosidase (maltotetraose) | H2O + Maltotetraose -> D-Glucose + Maltotriose | cytosol | - | WP_065431422.1 | -
AMALT1: Amylomaltase (maltotriose) | Maltose + Maltotriose -> D-Glucose + Maltotetraose | cytosol | 2.4.1.25 | WP_065431174.1 or WP_065431626.1 | -
MLTG1: Maltodextrin glucosidase (maltotriose) | H2O + Maltotriose -> D-Glucose + Maltose | cytosol | 3.2.1.20 | WP_065431422.1 | -
MTI: Maltose trehalose isomerase | Trehalose <-> Maltose | cytosol | 5.4.99.16 | WP_065431358.1 | -
AAMYLpp: Alpha-amylase (periplasm) | 1,4-alpha-D-glucan -> Maltohexaose | periplasm | - | WP_065431625.1 | -
AB6PGH: Arbutin 6-phosphate glucohydrolase | Arbutin 6-phosphate + H2O -> D-Glucose 6-phosphate + Hydroquinone | cytosol | 3.2.1.86 | WP_065430911.1 | -
ACM6PH: N-acetylmuramate 6-phosphate hydrolase | N-acetylmuramate 6-phosphate + H2O -> N-Acetyl-D-glucosamine 6-phosphate + D-Lactate | cytosol | 4.2.1.126 | WP_009385280.1 | -
AGDC: N-acetylglucosamine-6-phosphate deacetylase | N-Acetyl-D-glucosamine 6-phosphate + H2O -> Acetate + D-Glucosamine 6-phosphate | cytosol | 3.5.1.25 | nagA [WP_005599341_1] | -
G6PDA: Glucosamine-6-phosphate deaminase | D-Glucosamine 6-phosphate + H2O -> D-Fructose 6-phosphate + Ammonium | cytosol | 3.5.99.6 | nagB [WP_009385983_1] | -
F6PP: D-fructose 6-phosphate phosphatase | D-Fructose 6-phosphate + H2O -> D-Fructose + Phosphate | cytosol | - | WP_065432056.1 | -
HEX7: Hexokinase (D-fructose:ATP) | ATP + D-Fructose -> ADP + D-Fructose 6-phosphate + H+ | cytosol | 2.7.1.4 | WP_083181550.1 | -
MAN6PI: Mannose-6-phosphate isomerase | D-Mannose 6-phosphate <-> D-Fructose 6-phosphate | cytosol | 5.3.1.8 | WP_065431360.1 | -
AMANAPEr: N-acetylmannosamine 6-phosphate epimerase | N-Acetyl-D-mannosamine 6-phosphate <-> N-Acetyl-D-glucosamine 6-phosphate | cytosol | 5.1.3.9 | WP_065431220.1 | -
ACNML: N-Acetylneuraminate lyase | N-Acetylneuraminate -> N-Acetyl-D-mannosamine + Pyruvate | cytosol | 4.1.3.3 | WP_065431218.1 | -
AMANK: N-acetyl-D-mannosamine kinase | N-Acetyl-D-mannosamine + ATP -> N-Acetyl-D-mannosamine 6-phosphate + ADP + H+ | cytosol | 2.7.1.60 | WP_065431221.1 | -
ALCD19: Alcohol dehydrogenase (glycerol) | D-Glyceraldehyde + H+ + NADH <-> Glycerol + NAD+ | cytosol | 1.1.1.72 | RJD38_RS15535 [WP_005599938_1] or WP_009733785.1 | -
GLYK: Glycerol kinase | ATP + Glycerol -> ADP + Glycerol 3-phosphate + H+ | cytosol | 2.7.1.30 | WP_065431566.1 or WP_065431699.1 | -
G3PD2: Glycerol-3-phosphate dehydrogenase (NADP) | Glycerol 3-phosphate + NADP+ <-> Dihydroxyacetone phosphate + H+ + NADPH | cytosol | 1.1.1.94 | gpsA [WP_009386415_1] | -
TGBPA: Tagatose-bisphosphate aldolase | D-Tagatose 1,6-biphosphate <-> Dihydroxyacetone phosphate + Glyceraldehyde 3-phosphate | cytosol | 4.1.2.40 | WP_065430106.1 and WP_065430110.1 | -
G3PT: Glycerol-3-phosphatase | Glycerol 3-phosphate + H2O -> Glycerol + Phosphate | cytosol | 3.1.3.21 | WP_065432056.1 | -
ALCD4: Alcohol dehydrogenase (butanol) | NAD+ + Butanol <-> Butanal + H+ + NADH | cytosol | 1.1.1, 1.1.1.- | WP_009733785.1 | -
ARABDI: L-fucose isomerase | D Arabinose <-> D-Ribulose | cytosol | 5.3.1.3 | WP_065430952.1 | -
ARGDr: Arginine deiminase | L-Arginine + H2O -> L-Citrulline + Ammonium | cytosol | 3.5.3.6 | arcA [WP_005593119_1] | -
ASCBPL: L-ascorbate 6-phosphate lactonase | L-ascorbate-6-phosphate + H2O -> 3-keto-L-gulonate-6-phosphate + H+ | cytosol | 3.1.1.- | WP_065432215.1 | -
KG6PDC: 3-keto-L-gulonate 6-phosphate decarboxylase | 3-keto-L-gulonate-6-phosphate + H+ -> CO2 + L-Xylulose 5-phosphate | cytosol | 4.1.1.85 | WP_065432212.1 | -
X5PL3E: L-xylulose 5-phosphate 3-epimerase | L-Xylulose 5-phosphate -> L-Ribulose 5-phosphate | cytosol | 5.1.3.22 | WP_065432213.1 or WP_065432227.1 | -
RBP4E: L-ribulose-phosphate 4-epimerase | L-Ribulose 5-phosphate <-> D-Xylulose 5-phosphate | cytosol | 5.1.3.4 | WP_065432213.1 | -
BGLA1: 6-phospho-beta-glucosidase | H2O + 6pgg c -> D-Glucose 6-phosphate + D-Glucose | cytosol | - | WP_065430911.1 | -
CDGUNPD: 3,5-cyclic-nucleotide phosphodiesterase | H2O + Cyclic diguanosine monophosphate -> H+ + 5-Phosphoguanylyl(3->5)guanosine | cytosol | - | glnG [WP_005596877_1] or RJD38_RS03830 [WP_005598035_1] or WP_005600043.1 or WP_065430205.1 or RJD38_RS00030 [WP_065430286_1] or RJD38_RS14580 [WP_065430323_1] or RJD38_RS14405 [WP_065430343_1] or WP_083181588.1 | -
CYTDH: Cytidine hydrolase | Cytidine + H2O -> Cytosine + D-Ribose | cytosol | 3.2.2.8 | WP_083181557.1 | -
RBK: Ribokinase | ATP + D-Ribose -> ADP + H+ + Alpha-D-Ribose 5-phosphate | cytosol | 2.7.1.15 | WP_065431478.1 | -
PPM: Phosphopentomutase | Alpha-D-Ribose 1-phosphate <-> Alpha-D-Ribose 5-phosphate | cytosol | 5.4.2, 5.4.2.2, 5.4.2.7 | RJD38_RS09145 [WP_005593226_1] or WP_065430828.1 | -
R5PP: Ribose 5-phosphate phosphatase | H2O + Alpha-D-Ribose 5-phosphate -> Phosphate + D-Ribose | cytosol | - | WP_065432056.1 | -
DC6PH: Diacetylchitobiose-6-phosphate hydrolase | Diacetylchitobiose-6-phosphate + H2O -> N-Acetyl-D-glucosamine + N-Acetyl-D-glucosamine 6-phosphate | cytosol | - | - | -
DDGLK: 2-dehydro-3-deoxygluconokinase | 2-Dehydro-3-deoxy-D-gluconate + ATP -> 2-Dehydro-3-deoxy-D-gluconate 6-phosphate + ADP + H+ | cytosol | 2.7.1.45 | WP_065430054.1 | -
DRBK: Deoxyribokinase | ATP + Deoxyribose -> 2-Deoxy-D-ribose 5-phosphate + ADP + H+ | cytosol | 2.7.1.15 | rbsK [WP_065431476_1] | -
DRPA: Deoxyribose-phosphate aldolase | 2-Deoxy-D-ribose 5-phosphate -> Acetaldehyde + Glyceraldehyde 3-phosphate | cytosol | 4.1.2.4 | deoC [WP_005594109_1] | -
ALDD2x: Aldehyde dehydrogenase (acetaldehyde, NAD) | Acetaldehyde + H2O + NAD+ -> Acetate + 2 H+ + NADH | cytosol | 1.2.1.5 | RJD38_RS00630 [WP_065430538_1] | -
PPM2: Phosphopentomutase 2 (deoxyribose) | 2-Deoxy-D-ribose 1-phosphate <-> 2-Deoxy-D-ribose 5-phosphate | cytosol | 5.4.2.7 | WP_065430828.1 | -
DTARTD: D(-)-tartrate dehydratase | D-tartrate -> H2O + Oxaloacetate | cytosol | 4.2.1.81 | queD [WP_005598753_1] | -
MCITS: 2-methylcitrate synthase | H2O + Oxaloacetate + Propanoyl-CoA -> 2-Methylcitrate + CoA + H+ | cytosol | 2.3.3.5 | WP_065431210.1 | -
MCITD: 2-methylcitrate dehydratase | 2-Methylcitrate -> Cis-2-Methylaconitate + H2O | cytosol | 4.2.1.79 | - | -
MICITDr: 2-methylisocitrate dehydratase | Cis-2-Methylaconitate + H2O <-> Methylisocitrate | cytosol | 4.2.1.99 | WP_065429822.1 or WP_065431209.1 | -
FAO4: Fatty acid oxidation (Butanoyl-CoA ) | Butanoyl-CoA + FAD + H2O + NAD+ -> Acetoacetyl-CoA + FADH2 + H+ + NADH | cytosol | - | WP_065429590.1 and WP_065429917.1 | -
FFSD: Beta-fructofuranosidase | H2O + Sucrose 6-phosphate -> D-Fructose + D-Glucose 6-phosphate | cytosol | 3.2.1.26 | WP_065431863.1 | -
FRUK: Fructose-1-phosphate kinase | ATP + D-Fructose 1-phosphate -> ADP + D-Fructose 1,6-bisphosphate + H+ | cytosol | 2.7.1.56 | WP_065431715.1 | -
G2PP: Glycerol-2-phosphate phosphatase | Glycerol 2-phosphate + H2O -> Glycerol + Phosphate | cytosol | 3.1.3.19 | suhB [WP_005592835_1] | -
G2PPpp: Glycerol 2-phosphate phosphatase (periplasmic) | Glycerol 2-phosphate + H2O -> Glycerol + Phosphate | periplasm | 3.1.3.19 | WP_065430020.1 | -
GALS3: A-galactosidase (melibiose) | H2O + Melibiose -> D-Galactose + D-Glucose | cytosol | 3.2.1.22 | WP_065430645.1 or WP_065431868.1 | -
GALKr: Galactokinase | ATP + D-Galactose <-> ADP + Alpha-D-Galactose 1-phosphate + H+ | cytosol | 2.7.1.6 | - | -
GLTPD: Galactitol-1-phosphate dehydrogenase | Galactitol 1-phosphate + NAD+ <-> H+ + NADH + D-Tagatose 6-phosphate | cytosol | 1.1.1.251, 1.1.1. | - | -
PFK_2: Phosphofructokinase | ATP + D-Tagatose 6-phosphate -> ADP + H+ + D-Tagatose 1,6-biphosphate | cytosol | 2.7.1.56 | WP_065431030.1 or WP_065431715.1 | -
GNK: Gluconokinase | ATP + D-Gluconate -> 6-Phospho-D-gluconate + ADP + H+ | cytosol | 2.7.1.12 | WP_065429567.1 | -
HPYRRx: Hydroxypyruvate reductase (NADH) | H+ + Hydroxypyruvate + NADH -> (R)-Glycerate + NAD+ | cytosol | 1.1.1.81 | WP_065429810.1 or WP_065431044.1 | -
HPYRRy: Hydroxypyruvate reductase (NADPH) | H+ + Hydroxypyruvate + NADPH -> (R)-Glycerate + NADP+ | cytosol | 1.1.1.81 | WP_065431044.1 | -
HXCT: Acetyl-CoA:hexanoate-CoA transferase | Acetyl-CoA + Hexanoate (n-C6:0) -> Acetate + Hexanoyl-CoA (n-C6:0CoA) | cytosol | 2.8.3.8 | - | -
LCADi: Lactaldehyde dehydrogenase | H2O + L-Lactaldehyde + NAD+ -> 2 H+ + L-Lactate + NADH | cytosol | 1.2.1.22 | adhE [WP_005593958_1] | -
LCARS: Lacaldehyde reductase (S-propane-1,2-diol forming) | H+ + L-Lactaldehyde + NADH <-> (S)-Propane-1,2-diol + NAD+ | cytosol | 1.1.1.77 | RJD38_RS14825 [WP_065430294_1] | -
MANPGH: 2-O-alpha-mannosyl-6-phosphate-D-glycerate hydrolase | H2O + 2(alpha-D-Mannosyl-6-phosphate)-D-glycerate -> (R)-Glycerate + D-Mannose 6-phosphate | cytosol | 3.2.1.170 | WP_065431357.1 | -
MN6PP: Mannose 6-phosphate phosphatase | H2O + D-Mannose 6-phosphate -> D-Mannose + Phosphate | cytosol | - | WP_065432056.1 | -
HEX4: Hexokinase (D-mannose:ATP) | ATP + D-Mannose -> ADP + H+ + D-Mannose 6-phosphate | cytosol | 2.7.1.7 | - | -
PMANM: Phosphomannomutase | D-Mannose 1-phosphate <-> D-Mannose 6-phosphate | cytosol | 5.4.2.8 | RJD38_RS09145 [WP_005593226_1] or WP_065431949.1 | -
OBTFL: 2-Oxobutanoate formate lyase | 2-Oxobutanoate + CoA -> Formate + Propanoyl-CoA | cytosol | 2.3.1.54 | pflB [WP_009387010_1] or (pflB [WP_009387010_1] and WP_065430174.1) or (grcA [WP_005594091_1] and pflB [WP_009387010_1] and WP_065430174.1) | -
PTA2: Phosphate acetyltransferase | Phosphate + Propanoyl-CoA -> CoA + Propanoyl phosphate | cytosol | 2.3.1.8 | pta [WP_005594696_1] | -
PPAKr: Propionate kinase | ADP + Propanoyl phosphate <-> ATP + Propionate (n-C3:0) | cytosol | 2.7.2.15 | WP_065431781.1 | -
ACCOAL: Acetate-CoA ligase (ADP-forming) | ATP + CoA + Propionate (n-C3:0) -> ADP + Phosphate + Propanoyl-CoA | cytosol | 6.2.1.13 | acs [WP_005594843_1] | -
PGLYCP: Phosphoglycolate phosphatase | 2-Phosphoglycolate + H2O -> Glycolate + Phosphate | cytosol | 3.1.3.18 | RJD38_RS07765 [WP_065429739_1] or WP_065431233.1 or WP_065431973.1 | -
R5PPpp: Ribose 5-phosphate phosphatase | H2O + Alpha-D-Ribose 5-phosphate -> Phosphate + D-Ribose | periplasm | - | WP_065430020.1 | -
SUCR: Sucrose hydrolyzing enzyme | H2O + Sucrose -> D-Fructose + D-Glucose | cytosol | 3.2.1.48 | WP_065431422.1 or WP_065431863.1 | -
TREHpp: Alpha,alpha-trehalase (periplasm) | H2O + Trehalose -> 2 D-Glucose | periplasm | 3.2.1.28 | - | -
UACGALPpp: UDP-N-acetyl-D-galactosamine pyrophosphohydrolase (periplasm) | H2O + UDP-N-acetyl-D-galactosamine -> N-Acetyl-D-galactosamine 1-phosphate + 2 H+ + UMP | periplasm | 3.6.1.45 | WP_065429971.1 | -
UACGAMPpp: UDP-N-acetyl-D-glucosamine pyrophosphohydrolase (periplasm) | H2O + UDP-N-acetyl-D-glucosamine -> N-Acetyl-D-glucosamine 1-phosphate + 2 H+ + UMP | periplasm | 3.6.1.45 | WP_065429971.1 | -
UDPGALPpp: UDPgalactose pyrophosphohydrolase | H2O + UDPgalactose -> Alpha-D-Galactose 1-phosphate + 2 H+ + UMP | periplasm | 3.6.1.45 | WP_065429971.1 | -
UDPGPpp: UDPglucose pyrophosphohydrolase | H2O + UDPglucose -> D-Glucose 1-phosphate + 2 H+ + UMP | periplasm | 3.6.1.9 | WP_065429971.1 | -
UGLCURPpp: UDP-D-glucuronate pyrophosphohydrolase (periplasm) | H2O + UDP-D-glucuronate -> D-Glucuronate 1-phosphate + 2 H+ + UMP | periplasm | - | WP_065429971.1 | -
URIH: Uridine hydrolase | H2O + Uridine -> D-Ribose + Uracil | cytosol | 3.2.2.3 | WP_083181557.1 | -